# Other glycan degradation - Xanthomonas fragariae
KEGG pathway xfr00511
Organism: Xanthomonas fragariae (Prokaryotes > Bacteria > other Gammaproteobacteria > Xanthomonas)
Derived from the reference map by orthology, which does not show that the pathway is active here.
Class: Metabolism > Glycan biosynthesis and metabolism

## Genes
- BER92_13765: beta-hexosaminidase [K12373; EC 3.2.1.52]
- BER92_13770: beta-mannosidase [K01192; EC 3.2.1.25]
- BER92_04235: alpha-L-fucosidase [K01206; EC 3.2.1.51]
- BER92_13755: alpha-L-fucosidase [K01206; EC 3.2.1.51]
- BER92_10875: alpha/beta hydrolase [K15923; EC 3.2.1.51]
